Fructose and mannose metabolism - Methylomicrobium lacus
KEGG pathway mlau00051
Organism: Methylomicrobium lacus (Prokaryotes > Bacteria > other Gammaproteobacteria > Methylomicrobium)
Genes are placed on KEGG's reference pathway by orthology. The organism may not use every step.
Only part of this genome's gene assignments is listed here.
Class: Metabolism > Carbohydrate metabolism

[GDP-Man biosynthesis, Fru-6P => GDP-Man (module M01000, complete in this genome)]
1. D-Fructose 6-phosphate <=> D-Mannose 6-phosphate. D-Mannose 6-phosphate <=> D-Fructose 6-phosphate (R00772, EC 5.3.1.8). Catalysed by mannose-1-phosphate guanylyltransferase / mannose-6-phosphate isomerase: ACEPPP_09070.
2. D-Mannose 6-phosphate <=> D-Mannose 1-phosphate. Reaction R01818.
3. D-Mannose 1-phosphate => GDP-mannose. GTP + D-Mannose 1-phosphate <=> Diphosphate + GDP-mannose (R00885, EC 2.7.7.13). Catalysed by mannose-1-phosphate guanylyltransferase / mannose-6-phosphate isomerase: ACEPPP_09070.

[Further reactions]
* GDP-mannose => GDP-4-dehydro-6-deoxy-D-mannose. GDP-mannose <=> GDP-4-dehydro-6-deoxy-D-mannose + H2O (R00888, EC 4.2.1.47). Catalysed by GDPmannose 4,6-dehydratase: gmd (ACEPPP_09080).
* D-Fructose 1,6-bisphosphate => D-Fructose 6-phosphate. D-Fructose 1,6-bisphosphate + H2O <=> D-Fructose 6-phosphate + Orthophosphate (R00762, EC 3.1.3.11). Catalysed by fructose-1,6-bisphosphatase I: ACEPPP_08275.
* D-Fructose 1,6-bisphosphate <=> D-Glyceraldehyde 3-phosphate. D-Fructose 1,6-bisphosphate <=> Glycerone phosphate + D-Glyceraldehyde 3-phosphate (R01068, EC 4.1.2.13). Catalysed by fructose-bisphosphate aldolase, class II: fba (ACEPPP_05210), fbaA (ACEPPP_12610).
* D-Glyceraldehyde 3-phosphate <=> Glycerone phosphate (R01015, EC 5.3.1.1). Catalysed by triosephosphate isomerase (TIM): tpiA (ACEPPP_01800).
* D-Fructose 1-phosphate <=> Glycerone phosphate + D-Glyceraldehyde (R02568, EC 4.1.2.13). Catalysed by fructose-bisphosphate aldolase, class II: fba, fbaA.

[Modules complete in this genome]
* GDP-Man biosynthesis, Fru-6P => GDP-Man (M01000)
